MapMan bin: DNA damage response > DNA-protein crosslink (DPC) repair
Species: Allium sativum
Database: MapMan bin assignment (PLAZA 5.0)
Identifier: 14.10
Parent bin: DNA damage response
Child terms with annotated genes: DNA damage response > DNA-protein crosslink (DPC) repair > tyrosyl-DNA phosphodiesterase (TDP1) (1); DNA damage response > DNA-protein crosslink (DPC) repair > protein component peptidase (WSS1a) (2)

DNA damage response > DNA-protein crosslink (DPC) repair > tyrosyl-DNA phosphodiesterase (TDP1) (1):
Asa6G03239

DNA damage response > DNA-protein crosslink (DPC) repair > protein component peptidase (WSS1a) (2):
- Asa7G07250
- Asa5G04078
